purine nucleotides degradation I (plants)

Organism: Cucumis sativus
Source: CucumberCyc enzyme list, placed on PMN pathways by enzyme name (computationally predicted pathway/genome database)

Identifier: PWY-5044
Synonyms: purine nucleotide catabolism (aerobic)
Pathway class: Purine Nucleotide Degradation
Sub-pathways: superpathway of guanosine nucleotides degradation (plants); adenosine nucleotides degradation I
Linked pathways: urate -> urate conversion to allantoin I
Evidence in the reference record: curator inference

Summary (from the reference record of this pathway):
In most plants, purine nucleotides are completely degraded to CO2 and ammonia via the ureides (S)-(+)-allantoin and allantoate. This degradation proceeds via the intermediates xanthine and urate. The initial step of AMP degradation is the conversion of AMP to IMP, which is converted to xanthine in two alternative routes, via xanthosine or hypoxanthine. The initial step of GMP degradation is the conversion of GMP to guanosine, which is also degraded to xanthine in two ways, via guanine or xanthosine. Studies in tea leaves and cultured Catharanthus roseus cells showed that guanosine deaminase activity was much higher than that of guanine deaminase. It indicates the degradation pathway of GMP via xanthosine is likely to be the major route. Xanthine is then converted to urate by xanthine dehydrogenase [PMID 14726515]. The product of this pathway, urate, is converted to to (S)-(+)-allantoin as described in urate degradation to allantoin I. The plant pathway is very similar to that found in mammals. However, mammals do not have the enzyme guanosine deaminase (EC 3.5.4.15) [PMID 14725335] (see purine nucleotides degradation II (aerobic)).

Reaction steps:
[guanosine nucleotides degradation II]
1. GMP + H2O => guanosine + phosphate (EC 3.1.3.5; RXN-7609)
   no enzyme is linked to this step in the database
2. guanosine + H2O => D-ribofuranose + guanine (EC 3.2.2.1; RXN0-366)
   no enzyme is linked to this step in the database
3. H+ + H2O + guanine => xanthine + ammonium (EC 3.5.4.3; GUANINE-DEAMINASE-RXN)
   enzyme: guanine deaminase, encoded by Cucsa.288930
4. xanthine + NAD+ + H2O <=> urate + NADH + H+ (EC 1.17.1.4; RXN0-901)
   enzyme: xanthine:NAD+ oxidoreductase, encoded by Cucsa.143330
[guanosine nucleotides degradation I]
5. H+ + H2O + guanosine => ammonium + xanthosine (EC 3.5.4.15; GUANOSINE-DEAMINASE-RXN)
   no enzyme is linked to this step in the database
   follows step 1
6. xanthosine + H2O => D-ribofuranose + xanthine (EC 3.2.2.1; RXN0-363)
   no enzyme is linked to this step in the database
[adenosine nucleotides degradation I]
7. H+ + AMP + H2O => IMP + ammonium (EC 3.5.4.17, 3.5.4.6; AMP-DEAMINASE-RXN)
   enzyme: AMP deaminase, encoded by Cucsa.067300
8. IMP + H2O + NAD+ <=> XMP + NADH + H+ (EC 1.1.1.205; IMP-DEHYDROG-RXN)
   enzyme: inosine 5'-monophosphate dehydrogenase, encoded by Cucsa.239930
9. XMP + H2O => xanthosine + phosphate (EC 3.1.3.5; XMPXAN-RXN)
   no enzyme is linked to this step in the database
10. IMP + H2O => inosine + phosphate (EC 3.1.3.99, 3.1.3.5; RXN-7607)
   no enzyme is linked to this step in the database
   follows step 7
11. inosine + H2O => D-ribofuranose + hypoxanthine (EC 3.2.2.2; INOSINE-NUCLEOSIDASE-RXN)
   enzyme: inosine nucleosidase, encoded by Cucsa.083290, Cucsa.253700, Cucsa.163730, Cucsa.266250
12. hypoxanthine + NAD+ + H2O => xanthine + NADH + H+ (EC 1.17.1.4; RXN-7682)
   enzyme: hypoxanthine hydroxylase, encoded by Cucsa.143330

Genes (8): Cucsa.288930, Cucsa.143330, Cucsa.067300, Cucsa.239930, Cucsa.083290, Cucsa.253700, Cucsa.163730, Cucsa.266250
